Tetrahydrofolate biosynthesis in Anaerostipes rhamnosivorans

Class: Cofactor biosynthesis. Proteins placed by automatic annotation (unreviewed entries).

Sub-pathway: 2-amino-4-hydroxy-6-hydroxymethyl-7,8-dihydropteridine diphosphate from 7,8-dihydroneopterin triphosphate
Step 4 of 4: 2-amino-4-hydroxy-6-hydroxymethyldihydropteridine diphosphokinase (EC 2.7.6.3); dihydroneopterin aldolase (EC 4.1.2.25). Genes: AR1Y2_0772 (A0A4P8IA07)
  6-hydroxymethyl-7,8-dihydropterin + ATP = (7,8-dihydropterin-6-yl)methyl diphosphate + AMP + H(+) [RHEA:11412]
  7,8-dihydroneopterin = 6-hydroxymethyl-7,8-dihydropterin + glycolaldehyde [RHEA:10540]

Sub-pathway: 7,8-dihydrofolate from 2-amino-4-hydroxy-6-hydroxymethyl-7,8-dihydropteridine diphosphate and 4-aminobenzoate
Step 1 of 2: dihydropteroate synthase (EC 2.5.1.15). Genes: AR1Y2_0771 (A0A4P8IC48)
  (7,8-dihydropterin-6-yl)methyl diphosphate + 4-aminobenzoate = 7,8-dihydropteroate + diphosphate [RHEA:19949]

Sub-pathway: 5,6,7,8-tetrahydrofolate from 7,8-dihydrofolate
Step 1 of 1: dihydrofolate reductase (EC 1.5.1.3). Genes: AR1Y2_2727 (A0A4P8IGT8)
  (6S)-5,6,7,8-tetrahydrofolate + NADP(+) = 7,8-dihydrofolate + NADPH + H(+) [RHEA:15009]

Not placed at a step:
Other members. Genes: AR1Y2_1888 (A0A4P8IC99)
